Fructose and mannose metabolism in Kaistia soli DSM 19436
Subsystem of EMBL GEMs Kaistia soli DSM 19436, a genome-scale metabolic model of Kaistia soli DSM 19436. It holds 3 reactions and 3 genes.
The model file names no subsystems; reactions are grouped by the subsystem or pathway that their identifiers have in BiGG, VMH, KEGG or MetaCyc, so a group may be only a fragment of its pathway.

1. D Fructose 1 phosphate D glyceraldehyde 3 phosphate lyase (FBA2), EC 4.1.2.13
   D-Fructose 1-phosphate <=> Dihydroxyacetone phosphate + D-Glyceraldehyde  (cytosol)
   Genes: WP_073055917.1

2. Mannose 1 phosphate guanylyltransferase (MAN1PT), EC 2.7.7.13
   GTP + H+ + D-Mannose 1-phosphate => GDP-D-mannose + Diphosphate  (cytosol)
   Genes: WP_073053307.1

3. D sorbitol dehydrogenase  D fructose producing (SBTD_D2), EC 1.1.1.15
   NAD+ + D-Sorbitol => D-Fructose + H+ + NADH  (cytosol)
   Genes: WP_073052129.1